Selenocysteinyl-tRNA(Sec) biosynthesis in Halobacillus aidingensis

Class: Aminoacyl-tRNA biosynthesis. Proteins placed by automatic annotation (unreviewed entries).

Sub-pathway: L-seryl-tRNA(Sec) from L-serine and tRNA(Sec)
Step 1 of 1: serine--tRNA ligase (EC 6.1.1.11). Genes: serS (SAMN05421677_101324, A0A1H0EW41)
  tRNA(Ser) + L-serine + ATP = L-seryl-tRNA(Ser) + AMP + diphosphate + H(+) [RHEA:12292]
  tRNA(Sec) + L-serine + ATP = L-seryl-tRNA(Sec) + AMP + diphosphate + H(+) [RHEA:42580]
